Organism: Exserohilum turcica Et28A. Proteins placed by automatic annotation (unreviewed entries).

Other members. Genes: SETTUDRAFT_167025 (R0IZU8), SETTUDRAFT_164445 (R0JT21), SETTUDRAFT_162616 (R0KH09)

Pathway: oxidative phosphorylation (energy metabolism) in Exserohilum turcica Et28A.
